One subsystem of AGORA2 Klebsiella pneumoniae ERR2221372, a genome-scale metabolic model of Klebsiella pneumoniae ERR2221372, version 2.01: 9 reactions and 11 genes.
Reactions are grouped by the subsystem they have in other AGORA2 strains.

- 2 Acetyl-CoA <-> Acetoacetyl-CoA + CoA in the cytoplasm. Acetyl Coenzyme A C-Acetyltransferase (EC 2.3.1.9), encoded by ERR2221372.contigs.RAST.CDS.3510 or ERR2221372.contigs.RAST.CDS.2276 or ERR2221372.contigs.RAST.CDS.4963 or ERR2221372.contigs.RAST.CDS.4598 or ERR2221372.contigs.RAST.CDS.296 or ERR2221372.contigs.RAST.CDS.3510 or ERR2221372.contigs.RAST.CDS.2276 or ERR2221372.contigs.RAST.CDS.4963 or ERR2221372.contigs.RAST.CDS.4598 or ERR2221372.contigs.RAST.CDS.296 or ERR2221372.contigs.RAST.CDS.534.
- chorismate + L-glutamine -> anthranilate + L-glutamate + H+ + Pyruvate in the cytoplasm. anthranilate synthase (EC 4.1.3.27), encoded by ERR2221372.contigs.RAST.CDS.3343 and ERR2221372.contigs.RAST.CDS.3342.
- anthranilate + 5-Phospho-alpha-D-ribose 1-diphosphate -> Diphosphate + N-(5-Phospho-D-ribosyl)anthranilate in the cytoplasm. anthranilate phosphoribosyltransferase (EC 2.4.2.18), encoded by ERR2221372.contigs.RAST.CDS.3343.
- N-(5-Phospho-D-ribosyl)anthranilate <-> 1-(2-Carboxyphenylamino)-1-deoxy-D-ribulose 5-phosphate in the cytoplasm. phosphoribosylanthranilate isomerase (EC 5.3.1.24), encoded by ERR2221372.contigs.RAST.CDS.3344.
- 1-(2-Carboxyphenylamino)-1-deoxy-D-ribulose 5-phosphate + H+ -> C-(3-Indolyl)-glycerol 3-phosphate + CO2 + H2O in the cytoplasm. indole-3-glycerol-phosphate synthase (EC 4.1.1.48), encoded by ERR2221372.contigs.RAST.CDS.3344.
- C-(3-Indolyl)-glycerol 3-phosphate + L-serine -> Glyceraldehyde 3-phosphate + H2O + L-tryptophan in the cytoplasm. tryptophan synthase (indoleglycerol phosphate) (EC 4.2.1.20), encoded by ERR2221372.contigs.RAST.CDS.3345 and ERR2221372.contigs.RAST.CDS.3346.
- C-(3-Indolyl)-glycerol 3-phosphate <-> Glyceraldehyde 3-phosphate + Indole in the cytoplasm. (1S,2R)-1-C-(indol-3-yl)glycerol 3-phosphate (EC 4.2.1.20), encoded by ERR2221372.contigs.RAST.CDS.3345 and ERR2221372.contigs.RAST.CDS.3346.
- Indole + L-serine -> H2O + L-tryptophan in the cytoplasm. tryptophan synthase (indole) (EC 4.2.1.122, 4.2.1.20), encoded by ERR2221372.contigs.RAST.CDS.3345 and ERR2221372.contigs.RAST.CDS.3346.
- chorismate + Ammonium -> anthranilate + H2O + H+ + Pyruvate in the cytoplasm. anthranilate synthase 2 (EC 4.1.3.27), encoded by ERR2221372.contigs.RAST.CDS.3342 and ERR2221372.contigs.RAST.CDS.3343.

Subsystem: Tryptophan metabolism